Inositol polyphosphate 1-phosphatase (INPP1, UniProt Q1RMJ2)

Organism: Bos taurus
EC: 3.1.3.57

Reactions catalysed:
1D-Myo-inositol 1,4-bisphosphate + Water => D-Myo-inositol 4-phosphate + Phosphoric acid
1D-Myo-inositol 1,3,4,6-tetrakisphosphate + Water => 1D-Myo-inositol 3,4-bisphosphate + Pyrophosphate
Inositol 1,3,4-trisphosphate + Water => 1D-Myo-inositol 3,4-bisphosphate + Phosphoric acid